# Phenylalanine metabolism - Pseudoduganella umbonata
KEGG pathway mum00360
Organism: Pseudoduganella umbonata (Prokaryotes > Bacteria > Betaproteobacteria > Pseudoduganella)
The steps and any description are KEGG's general ones. This genome's genes are matched to them by orthology.
Class: Metabolism > Amino acid metabolism

Phenylacetate degradation, phenylaxetate => acetyl-CoA/succinyl-CoA (module M00878, partly present)
(1) Phenylacetic acid => Phenylacetyl-CoA. ATP + Phenylacetic acid + CoA <=> AMP + Diphosphate + Phenylacetyl-CoA (R02539, EC 6.2.1.30). Catalysed by phenylacetate-CoA ligase: paaF (FCL38_16700).
(2) Phenylacetyl-CoA => 2-(1,2-Epoxy-1,2-dihydrophenyl)acetyl-CoA. Phenylacetyl-CoA + Oxygen + NADPH + H+ <=> 2-(1,2-Epoxy-1,2-dihydrophenyl)acetyl-CoA + H2O + NADP+ (R09838, EC 1.14.13.149). Catalysed by ring-1,2-phenylacetyl-CoA epoxidase subunit PaaA: paaA (FCL38_16740); ring-1,2-phenylacetyl-CoA epoxidase subunit PaaB: FCL38_16735; ring-1,2-phenylacetyl-CoA epoxidase subunit PaaC: paaC (FCL38_16730); ring-1,2-phenylacetyl-CoA epoxidase subunit PaaD: paaJ (FCL38_16725); ring-1,2-phenylacetyl-CoA epoxidase subunit PaaE: paaK (FCL38_16720).
(3) 2-(1,2-Epoxy-1,2-dihydrophenyl)acetyl-CoA <=> 2-Oxepin-2(3H)-ylideneacetyl-CoA (R09837, EC 5.3.3.18). Catalysed by 2-(1,2-epoxy-1,2-dihydrophenyl)acetyl-CoA isomerase: FCL38_16715.
(4) 2-Oxepin-2(3H)-ylideneacetyl-CoA => 3-Oxo-5,6-dehydrosuberyl-CoA semialdehyde. 2-Oxepin-2(3H)-ylideneacetyl-CoA + H2O <=> 3-Oxo-5,6-dehydrosuberyl-CoA semialdehyde (R09836, EC 3.3.2.12). Catalysed by oxepin-CoA hydrolase / 3-oxo-5,6-dehydrosuberyl-CoA semialdehyde dehydrogenase: paaZ (FCL38_16690).
(5) 3-Oxo-5,6-dehydrosuberyl-CoA semialdehyde => 3-Oxo-5,6-dehydrosuberyl-CoA. 3-Oxo-5,6-dehydrosuberyl-CoA semialdehyde + NADP+ + H2O <=> 3-Oxo-5,6-dehydrosuberyl-CoA + NADPH + H+ (R09820, EC 1.2.1.91). Catalysed by oxepin-CoA hydrolase / 3-oxo-5,6-dehydrosuberyl-CoA semialdehyde dehydrogenase: paaZ.
(6) 3-Oxo-5,6-dehydrosuberyl-CoA => 5-Carboxy-2-pentenoyl-CoA. 3-Oxo-5,6-dehydrosuberyl-CoA + CoA <=> 5-Carboxy-2-pentenoyl-CoA + Acetyl-CoA (R09839, EC 2.3.1.223). Catalysed by 2-(1,2-epoxy-1,2-dihydrophenyl)acetyl-CoA isomerase: FCL38_16715.
(7) 5-Carboxy-2-pentenoyl-CoA => (3S)-3-Hydroxyadipyl-CoA. Reaction R06942. No gene is listed for this step.
(8) (3S)-3-Hydroxyadipyl-CoA => 3-Oxoadipyl-CoA. (3S)-3-Hydroxyadipyl-CoA + NAD+ <=> 3-Oxoadipyl-CoA + NADH + H+ (R06941, EC 1.1.1.157). Catalysed by 3-hydroxybutyryl-CoA dehydrogenase: FCL38_05570, FCL38_08300, paaC (FCL38_16710).
(9) 3-Oxoadipyl-CoA => Succinyl-CoA. Reaction R00829. No gene is listed for this step.

Further reactions
trans-Cinnamate => cis-3-(3-Carboxyethenyl)-3,5-cyclohexadiene-1,2-diol. trans-Cinnamate + Oxygen + NADH + H+ <=> cis-3-(3-Carboxyethenyl)-3,5-cyclohexadiene-1,2-diol + NAD+ (R06783, EC 1.14.12.19). Catalysed by 3-phenylpropionate/trans-cinnamate dioxygenase ferredoxin reductase component: FCL38_05600.
trans-3-Hydroxycinnamate => trans-2,3-Dihydroxycinnamate. trans-3-Hydroxycinnamate + Oxygen + NADH + H+ <=> trans-2,3-Dihydroxycinnamate + H2O + NAD+ (R06787, EC 1.14.13.127). Catalysed by 3-(3-hydroxy-phenyl)propionate hydroxylase: FCL38_30745.
3-(3-Hydroxyphenyl)propanoic acid => 3-(2,3-Dihydroxyphenyl)propanoate. 3-(3-Hydroxyphenyl)propanoic acid + Oxygen + NADH + H+ <=> 3-(2,3-Dihydroxyphenyl)propanoate + H2O + NAD+ (R06786, EC 1.14.13.127). Catalysed by 3-(3-hydroxy-phenyl)propionate hydroxylase: FCL38_30745.
Phenylpropanoate => cis-3-(Carboxy-ethyl)-3,5-cyclo-hexadiene-1,2-diol. Phenylpropanoate + Oxygen + NADH + H+ <=> cis-3-(Carboxy-ethyl)-3,5-cyclo-hexadiene-1,2-diol + NAD+ (R06782, EC 1.14.12.19). Catalysed by 3-phenylpropionate/trans-cinnamate dioxygenase ferredoxin reductase component: FCL38_05600.
Phenylacetyl-CoA => Phenylacetic acid. Phenylacetyl-CoA + H2O <=> Phenylacetic acid + CoA (R09840, EC 3.1.2.-). Catalysed by acyl-CoA thioesterase: paaI (FCL38_16705).
Phenylpyruvate <=> L-Phenylalanine. L-Phenylalanine + 2-Oxoglutarate <=> Phenylpyruvate + L-Glutamate (R00694, EC 2.6.1.1, 2.6.1.57, 2.6.1.9). Catalysed by aspartate aminotransferase: FCL38_02515; histidinol-phosphate aminotransferase: FCL38_04735, FCL38_19790, FCL38_27675; aromatic-amino-acid transaminase: FCL38_12490.
D-Phenylalanine => Phenylpyruvate. D-Phenylalanine + H2O + Quinone <=> Phenylpyruvate + Ammonia + Hydroquinone (R01374, EC 1.4.5.1). Catalysed by D-amino-acid dehydrogenase: FCL38_02545, FCL38_13900, FCL38_20100.
Phenylpyruvate => 2-Hydroxyphenylacetate. Phenylpyruvate + Oxygen <=> 2-Hydroxyphenylacetate + CO2 (R01372, EC 1.13.11.27). Catalysed by 4-hydroxyphenylpyruvate dioxygenase: FCL38_02475, hppD (FCL38_22290).
2-Phenylacetamide => Phenylacetic acid. 2-Phenylacetamide + H2O <=> Phenylacetic acid + Ammonia (R02540, EC 3.5.1.4). Catalysed by amidase: FCL38_01255, FCL38_10490, FCL38_23270.
L-Phenylalanine => Phenethylamine. L-Phenylalanine <=> Phenethylamine + CO2 (R00699, EC 4.1.1.28). Catalysed by aromatic-L-amino-acid/L-tryptophan decarboxylase: FCL38_10025.
Phenethylamine <=> Phenylacetaldehyde. Phenethylamine + Oxygen + H2O <=> Phenylacetaldehyde + Ammonia + Hydrogen peroxide (R02613, EC 1.4.3.4). Catalysed by monoamine oxidase: FCL38_06070, FCL38_15715, FCL38_23760.

Compounds on the reference map, across all species
Pyruvate; Acetyl-CoA; Succinate; L-Phenylalanine; L-Tyrosine; Acetaldehyde; Succinyl-CoA; Fumarate; Phenylpyruvate; trans-Cinnamate; Benzoyl-CoA; Phenylacetyl-CoA; 2-Hydroxy-2,4-pentadienoate; Phenylacetaldehyde; 4-Hydroxyphenylacetate; 3-(2-Hydroxyphenyl)propanoate; trans-2-Hydroxycinnamate; alpha-Oxo-benzeneacetic acid; 3-Oxoadipyl-CoA; D-Phenylalanine; 2-Phenylacetamide; 2-Hydroxy-3-phenylpropenoate; N-Acetyl-L-phenylalanine; 4-Hydroxy-2-oxopentanoate; 3-(2,3-Dihydroxyphenyl)propanoate; Phenylacetylglutamine; 2-Hydroxy-6-oxonona-2,4-diene-1,9-dioate; Phenethylamine; 3-Hydroxyphenylacetate; Phenylacetylglycine; Phenyllactate; Phenylpropanoate; 2-Hydroxyphenylacetate; Phenylethyl alcohol; 2,6-Dihydroxyphenylacetate; Phenylacetic acid; 3-(3-Hydroxyphenyl)propanoic acid; cis-3-(Carboxy-ethyl)-3,5-cyclo-hexadiene-1,2-diol; trans-3-Hydroxycinnamate; cis-3-(3-Carboxyethenyl)-3,5-cyclohexadiene-1,2-diol; trans-2,3-Dihydroxycinnamate; 2-Hydroxy-6-ketononatrienedioate; 5-Carboxy-2-pentenoyl-CoA; (3S)-3-Hydroxyadipyl-CoA; Phenylglyoxylyl-CoA; 3-Oxo-5,6-dehydrosuberyl-CoA; 3-Oxo-5,6-dehydrosuberyl-CoA semialdehyde; 2-Oxepin-2(3H)-ylideneacetyl-CoA; 2-(1,2-Epoxy-1,2-dihydrophenyl)acetyl-CoA

Related pathways
Glycolysis / Gluconeogenesis; Citrate cycle (TCA cycle); Tyrosine metabolism; Benzoate degradation; Phenylalanine, tyrosine and tryptophan biosynthesis; Styrene degradation
